EMBL GEMs Lactobacillus rossiae DSM 15814: Methylglyoxal Metabolism
Organism: Lactobacillus rossiae DSM 15814
4 reactions and 6 genes.
The model file names no subsystems; reactions are grouped by the subsystem or pathway that their identifiers have in BiGG, VMH, KEGG or MetaCyc, so a group may be only a fragment of its pathway.

1. Methylglyoxal synthase (MGSA), EC 4.2.3.3
   Dihydroxyacetone phosphate => Methylglyoxal + Phosphate  (cytosol)
   Genes: WP_017262714.1 (can also be spontaneous)

2. Aldose reductase (methylglyoxal) (ALR2), EC 1.1.1.-
   H+ + Methylglyoxal + Nicotinamide adenine dinucleotide phosphate - reduced => Acetol + Nicotinamide adenine dinucleotide phosphate  (cytosol)
   Genes: WP_017261851.1 or WP_017262207.1 or WP_017263006.1

3. D-Lactaldehyde:NAD+ 1-oxidoreductase (LALDO2x), EC 1.1.1.79
   H+ + Methylglyoxal + Nicotinamide adenine dinucleotide - reduced => D-Lactaldehyde + Nicotinamide adenine dinucleotide  (cytosol)
   Genes: WP_017260565.1

4. L-Lactaldehyde:NADP+ 1-oxidoreductase (LALDO3), EC 1.2.1.49
   H+ + Methylglyoxal + Nicotinamide adenine dinucleotide phosphate - reduced => L-Lactaldehyde + Nicotinamide adenine dinucleotide phosphate  (cytosol)
   Genes: WP_017261353.1